One subsystem of EMBL GEMs Ruegeria atlantica CECT 4292, a genome-scale metabolic model of Ruegeria atlantica CECT 4292: 6 reactions and 5 genes.
The model file names no subsystems; reactions are grouped by the subsystem or pathway that their identifiers have in BiGG, VMH, KEGG or MetaCyc, so a group may be only a fragment of its pathway.

reaction | equation | compartment | EC | gene rule | PMID
3  nucleotidase  3  AMP | H2O + 3'-AMP -> Adenosine + Phosphate | cytosol | 3.1.3.6 | RUA4292_RS05015 | -
3  nucleotidase  3  UMP | H2O + 3'-UMP -> Phosphate + Uridine | cytosol | 3.1.3.6 | RUA4292_RS05015 | -
3  nucleotidase  3  cMP | H2O + 3'-cmp -> Cytidine + Phosphate | cytosol | 3.1.3.6 | RUA4292_RS05015 | -
3  nucleotidase  guanosine 3  phosphate | H2O + 3'-GMP -> Guanosine + Phosphate | cytosol | 3.1.3.6 | RUA4292_RS05015 | -
Phosphoribosylformylglycinamidine synthase | ATP + N2-Formyl-N1-(5-phospho-D-ribosyl)glycinamide + L-Glutamine + H2O -> ADP + 2-(Formamido)-N1-(5-phospho-D-ribosyl)acetamidine + L-Glutamate + 2 H+ + Phosphate | cytosol | 6.3.5.3 | purL and purS and purQ | -
Uricase | 2 H2O + O2 + Urate -> Allantoin + CO2 + Hydrogen peroxide | cytosol | 1.7.3.3 | uraH | -

Subsystem: Nucleotides and nucleic acids